# MDP0000205823 targets

Organism: Malus domestica
Source: PlantRegMap
Method: promoter scan with the factor's binding motif, no further support

Genes with the motif in their promoter (1546):
MDP0000015854, MDP0000017200, MDP0000022950, MDP0000024484, MDP0000036086, MDP0000037177, MDP0000050893, MDP0000055639, MDP0000057919, MDP0000084203, MDP0000088788, MDP0000089537, MDP0000118868, MDP0000118904, MDP0000118944, MDP0000119014, MDP0000119604, MDP0000119610, MDP0000119680, MDP0000119809, MDP0000119811, MDP0000119898, MDP0000120180, MDP0000120271, MDP0000120322,
MDP0000120365, MDP0000120689, MDP0000120778, MDP0000120928, MDP0000121023, MDP0000121177, MDP0000121291, MDP0000121511, MDP0000121609, MDP0000121850, MDP0000121872, MDP0000122592, MDP0000122856, MDP0000122867, MDP0000123015, MDP0000123347, MDP0000123407, MDP0000123555, MDP0000123780, MDP0000123879, MDP0000124013, MDP0000124150, MDP0000124172, MDP0000124301, MDP0000124574,
MDP0000124774, MDP0000124940, MDP0000125159, MDP0000125233, MDP0000125338, MDP0000125476, MDP0000125520, MDP0000126103, MDP0000126225, MDP0000126400, MDP0000127121, MDP0000127207, MDP0000127243, MDP0000127416, MDP0000127503, MDP0000127549, MDP0000127897, MDP0000127976, MDP0000128085, MDP0000128263, MDP0000128309, MDP0000128538, MDP0000128767, MDP0000128871, MDP0000128880,
MDP0000129347, MDP0000129532, MDP0000129839, MDP0000130090, MDP0000130108, MDP0000130122, MDP0000130173, MDP0000130212, MDP0000130226, MDP0000130865, MDP0000130970, MDP0000131100, MDP0000131307, MDP0000131502, MDP0000131822, MDP0000132235, MDP0000132508, MDP0000132684, MDP0000132726, MDP0000132728, MDP0000132750, MDP0000132802, MDP0000132875, MDP0000132899, MDP0000133024,
MDP0000133102, MDP0000133159, MDP0000133783, MDP0000133912, MDP0000134105, MDP0000134250, MDP0000134658, MDP0000134766, MDP0000134856, MDP0000134904, MDP0000134944, MDP0000135007, MDP0000135355, MDP0000135629, MDP0000135784, MDP0000136052, MDP0000136137, MDP0000136408, MDP0000136703, MDP0000136717, MDP0000136726, MDP0000136858, MDP0000137031, MDP0000137086, MDP0000137181,
MDP0000137366, MDP0000137401, MDP0000137501, MDP0000137574, MDP0000137858, MDP0000138233, MDP0000138284, MDP0000138549, MDP0000138703, MDP0000139002, MDP0000139325, MDP0000140112, MDP0000140121, MDP0000140404, MDP0000141470, MDP0000142167, MDP0000142436, MDP0000142583, MDP0000143020, MDP0000144134, MDP0000144137, MDP0000144167, MDP0000144208, MDP0000144321, MDP0000144583,
MDP0000144697, MDP0000144832, MDP0000144930, MDP0000145024, MDP0000145258, MDP0000145793, MDP0000146528, MDP0000146621, MDP0000146852, MDP0000147066, MDP0000147260, MDP0000147424, MDP0000147468, MDP0000147678, MDP0000147846, MDP0000147875, MDP0000148156, MDP0000148190, MDP0000148532, MDP0000148645, MDP0000148788, MDP0000148828, MDP0000149107, MDP0000149211, MDP0000149509,
MDP0000149653, MDP0000149769, MDP0000149835, MDP0000149867, MDP0000150257, MDP0000150502, MDP0000150823, MDP0000151113, MDP0000151190, MDP0000151462, MDP0000151748, MDP0000151883, MDP0000152290, MDP0000152438, MDP0000152545, MDP0000152589, MDP0000152708, MDP0000152774, MDP0000153152, MDP0000153306, MDP0000153354, MDP0000153379, MDP0000153381, MDP0000153394, MDP0000153680,
MDP0000153973, MDP0000154213, MDP0000155204, MDP0000155243, MDP0000155474, MDP0000155614, MDP0000155673, MDP0000155675, MDP0000155688, MDP0000155691, MDP0000156075, MDP0000156134, MDP0000156408, MDP0000156943, MDP0000157039, MDP0000157094, MDP0000157163, MDP0000157175, MDP0000157230, MDP0000157651, MDP0000157684, MDP0000157771, MDP0000157995, MDP0000158046, MDP0000158129,
MDP0000158669, MDP0000158720, MDP0000158911, MDP0000159423, MDP0000159961, MDP0000160169, MDP0000160345, MDP0000160675, MDP0000160720, MDP0000161050, MDP0000161056, MDP0000161375, MDP0000161505, MDP0000161912, MDP0000162648, MDP0000163077, MDP0000163119, MDP0000163274, MDP0000163330, MDP0000163757, MDP0000163774, MDP0000163836, MDP0000164113, MDP0000164581, MDP0000164687,
MDP0000164872, MDP0000164956, MDP0000165206, MDP0000165210, MDP0000165602, MDP0000165921, MDP0000165939, MDP0000166032, MDP0000166089, MDP0000166116, MDP0000166808, MDP0000166913, MDP0000167386, MDP0000167758, MDP0000168272, MDP0000168442, MDP0000168908, MDP0000168972, MDP0000169177, MDP0000169405, MDP0000169491, MDP0000169926, MDP0000170246, MDP0000170317, MDP0000170961,
MDP0000171451, MDP0000172092, MDP0000172131, MDP0000172356, MDP0000172542, MDP0000172763, MDP0000172803, MDP0000172840, MDP0000172893, MDP0000173025, MDP0000173174, MDP0000173539, MDP0000174407, MDP0000174528, MDP0000174607, MDP0000174659, MDP0000174734, MDP0000174894, MDP0000175052, MDP0000175159, MDP0000175312, MDP0000175691, MDP0000175824, MDP0000175834, MDP0000176225,
MDP0000176431, MDP0000176595, MDP0000176632, MDP0000176679, MDP0000176743, MDP0000177022, MDP0000177041, MDP0000177303, MDP0000177339, MDP0000178055, MDP0000178363, MDP0000178415, MDP0000178428, MDP0000178582, MDP0000178674, MDP0000178719, MDP0000179238, MDP0000179253, MDP0000179291, MDP0000179937, MDP0000180378, MDP0000180494, MDP0000180637, MDP0000180820, MDP0000181185,
MDP0000181310, MDP0000181481, MDP0000181490, MDP0000181567, MDP0000181608, MDP0000181981, MDP0000182000, MDP0000182767, MDP0000182968, MDP0000182969, MDP0000183326, MDP0000183490, MDP0000183494, MDP0000183867, MDP0000183891, MDP0000184090, MDP0000185177, MDP0000185414, MDP0000185853, MDP0000186363, MDP0000186602, MDP0000186815, MDP0000186821, MDP0000186947, MDP0000187568,
MDP0000187879, MDP0000187927, MDP0000188515, MDP0000188670, MDP0000188877, MDP0000189373, MDP0000189617, MDP0000189815, MDP0000189931, MDP0000190359, MDP0000191201, MDP0000191376, MDP0000191784, MDP0000191802, MDP0000192387, MDP0000192603, MDP0000192637, MDP0000192796, MDP0000192797, MDP0000192819, MDP0000192877, MDP0000192962, MDP0000193206, MDP0000193367, MDP0000193423,
MDP0000193449, MDP0000194134, MDP0000194908, MDP0000195009, MDP0000195427, MDP0000195595, MDP0000195674, MDP0000195713, MDP0000195837, MDP0000196491, MDP0000196719, MDP0000197049, MDP0000197243, MDP0000197306, MDP0000197348, MDP0000197433, MDP0000197469, MDP0000197580, MDP0000197694, MDP0000197764, MDP0000198092, MDP0000198320, MDP0000198514, MDP0000199076, MDP0000199107,
MDP0000199450, MDP0000199451, MDP0000199671, MDP0000200124, MDP0000200218, MDP0000200851, MDP0000201105, MDP0000201288, MDP0000201509, MDP0000201937, MDP0000202050, MDP0000202220, MDP0000202241, MDP0000203096, MDP0000203199, MDP0000203298, MDP0000203303, MDP0000203552, MDP0000203695, MDP0000203813, MDP0000203815, MDP0000203941, MDP0000204426, MDP0000204597, MDP0000205026,
MDP0000205322, MDP0000205433, MDP0000205471, MDP0000205572, MDP0000205602, MDP0000205626, MDP0000205772, MDP0000205866, MDP0000206373, MDP0000206773, MDP0000206819, MDP0000207225, MDP0000207292, MDP0000207438, MDP0000207521, MDP0000207831, MDP0000207858, MDP0000208207, MDP0000208817, MDP0000209004, MDP0000209144, MDP0000209145, MDP0000209942, MDP0000210632, MDP0000210898,
MDP0000211286, MDP0000211492, MDP0000211728, MDP0000212007, MDP0000212142, MDP0000212163, MDP0000212251, MDP0000212273, MDP0000212411, MDP0000212412, MDP0000212545, MDP0000212857, MDP0000213233, MDP0000213335, MDP0000213564, MDP0000213572, MDP0000213770, MDP0000213948, MDP0000213964, MDP0000214088, MDP0000214155, MDP0000214200, MDP0000214218, MDP0000214692, MDP0000214906,
MDP0000215084, MDP0000215085, MDP0000215185, MDP0000215194, MDP0000215237, MDP0000215301, MDP0000215346, MDP0000215351, MDP0000215609, MDP0000215611, MDP0000215947, MDP0000216055, MDP0000216116, MDP0000216231, MDP0000216469, MDP0000216511, MDP0000216549, MDP0000216857, MDP0000216945, MDP0000217009, MDP0000217322, MDP0000217362, MDP0000217973, MDP0000218204, MDP0000218296,
MDP0000218549, MDP0000218860, MDP0000218992, MDP0000219102, MDP0000219163, MDP0000219331, MDP0000219689, MDP0000219754, MDP0000220469, MDP0000220523, MDP0000220640, MDP0000221102, MDP0000221150, MDP0000221194, MDP0000221374, MDP0000221576, MDP0000221635, MDP0000221699, MDP0000221833, MDP0000221961, MDP0000222367, MDP0000222555, MDP0000222633, MDP0000222669, MDP0000223040,
MDP0000223118, MDP0000223224, MDP0000223341, MDP0000223447, MDP0000223683, MDP0000224275, MDP0000224327, MDP0000224754, MDP0000224773, MDP0000224892, MDP0000225356, MDP0000225392, MDP0000225424, MDP0000225450, MDP0000225492, MDP0000225852, MDP0000226644, MDP0000226838, MDP0000227669, MDP0000228193, MDP0000228504, MDP0000228673, MDP0000229031, MDP0000229287, MDP0000229518,
MDP0000229620, MDP0000230111, MDP0000230367, MDP0000230390, MDP0000230429, MDP0000230456, MDP0000230552, MDP0000230557, MDP0000231134, MDP0000231468, MDP0000231527, MDP0000231555, MDP0000231826, MDP0000231867, MDP0000232094, MDP0000232292, MDP0000232384, MDP0000232603, MDP0000232628, MDP0000232676, MDP0000232717, MDP0000232736, MDP0000232988, MDP0000233324, MDP0000233453,
MDP0000233590, MDP0000233598, MDP0000233808, MDP0000233921, MDP0000234186, MDP0000234246, MDP0000234271, MDP0000234369, MDP0000234462, MDP0000234601, MDP0000234913, MDP0000235006, MDP0000235319, MDP0000235400, MDP0000235401, MDP0000235417, MDP0000235586, MDP0000235685, MDP0000236317, MDP0000236327, MDP0000236328, MDP0000236620, MDP0000236720, MDP0000236732, MDP0000236977,
MDP0000237202, MDP0000237277, MDP0000237300, MDP0000237404, MDP0000237850, MDP0000237988, MDP0000238038, MDP0000238100, MDP0000238295, MDP0000238650, MDP0000238668, MDP0000238703, MDP0000238878, MDP0000239069, MDP0000239310, MDP0000239503, MDP0000239572, MDP0000239583, MDP0000239617, MDP0000240079, MDP0000240378, MDP0000240444, MDP0000240599, MDP0000240778, MDP0000240979,
MDP0000241162, MDP0000241365, MDP0000241424, MDP0000242092, MDP0000242151, MDP0000242313, MDP0000242423, MDP0000242456, MDP0000242794, MDP0000242968, MDP0000243419, MDP0000243737, MDP0000243995, MDP0000244612, MDP0000244968, MDP0000245299, MDP0000245444, MDP0000245544, MDP0000245568, MDP0000245995, MDP0000246102, MDP0000246118, MDP0000246204, MDP0000246280, MDP0000246288,
MDP0000246484, MDP0000246947, MDP0000246967, MDP0000247054, MDP0000247100, MDP0000247181, MDP0000247378, MDP0000247681, MDP0000247780, MDP0000248082, MDP0000248461, MDP0000248475, MDP0000248765, MDP0000248777, MDP0000248985, MDP0000249003, MDP0000249675, MDP0000249802, MDP0000249980, MDP0000250217, MDP0000250294, MDP0000250629, MDP0000250783, MDP0000250960, MDP0000251278,
MDP0000251601, MDP0000251942, MDP0000252036, MDP0000252087, MDP0000252152, MDP0000252165, MDP0000252209, MDP0000252859, MDP0000252895, MDP0000252999, MDP0000253162, MDP0000253645, MDP0000253708, MDP0000253858, MDP0000253903, MDP0000254359, MDP0000254491, MDP0000254883, MDP0000255115, MDP0000255187, MDP0000255348, MDP0000255682, MDP0000255807, MDP0000255842, MDP0000256052,
MDP0000256086, MDP0000256190, MDP0000256347, MDP0000256359, MDP0000256650, MDP0000256673, MDP0000256989, MDP0000257006, MDP0000257492, MDP0000257732, MDP0000258016, MDP0000258035, MDP0000258052, MDP0000258145, MDP0000258414, MDP0000258610, MDP0000258622, MDP0000258737, MDP0000259057, MDP0000259443, MDP0000259571, MDP0000259620, MDP0000259792, MDP0000259798, MDP0000259846,
MDP0000260742, MDP0000260895, MDP0000261528, MDP0000261746, MDP0000261842, MDP0000261958, MDP0000261986, MDP0000262021, MDP0000262042, MDP0000262518, MDP0000262756, MDP0000262811, MDP0000262892, MDP0000262967, MDP0000263223, MDP0000263453, MDP0000263959, MDP0000264558, MDP0000264604, MDP0000264715, MDP0000264855, MDP0000264942, MDP0000264960, MDP0000265049, MDP0000265089,
MDP0000265093, MDP0000265131, MDP0000265371, MDP0000265383, MDP0000265669, MDP0000265756, MDP0000266291, MDP0000266487, MDP0000266622, MDP0000267580, MDP0000267664, MDP0000267933, MDP0000268274, MDP0000268391, MDP0000268401, MDP0000268526, MDP0000268658, MDP0000268731, MDP0000268829, MDP0000269467, MDP0000269497, MDP0000269614, MDP0000269678, MDP0000269910, MDP0000270186,
MDP0000271161, MDP0000271162, MDP0000271667, MDP0000272164, MDP0000272502, MDP0000272631, MDP0000273548, MDP0000274062, MDP0000274063, MDP0000274320, MDP0000274473, MDP0000274940, MDP0000275042, MDP0000275123, MDP0000275193, MDP0000275261, MDP0000275314, MDP0000275460, MDP0000275553, MDP0000275571, MDP0000275690, MDP0000275765, MDP0000275880, MDP0000276122, MDP0000276160,
MDP0000276218, MDP0000276541, MDP0000276760, MDP0000277049, MDP0000277651, MDP0000277775, MDP0000277852, MDP0000278749, MDP0000278750, MDP0000279090, MDP0000279279, MDP0000279311, MDP0000279462, MDP0000279892, MDP0000280166, MDP0000280395, MDP0000280503, MDP0000280595, MDP0000280951, MDP0000281041, MDP0000281062, MDP0000281154, MDP0000281236, MDP0000281397, MDP0000282038,
MDP0000282084, MDP0000282180, MDP0000282334, MDP0000282409, MDP0000282472, MDP0000282670, MDP0000282836, MDP0000282855, MDP0000283265, MDP0000283739, MDP0000283767, MDP0000283814, MDP0000283879, MDP0000283902, MDP0000284044, MDP0000284257, MDP0000284571, MDP0000284789, MDP0000284846, MDP0000284883, MDP0000285282, MDP0000285570, MDP0000285617, MDP0000285927, MDP0000286092,
MDP0000286185, MDP0000286209, MDP0000286403, MDP0000286450, MDP0000286821, MDP0000287176, MDP0000287204, MDP0000287288, MDP0000287323, MDP0000287619, MDP0000287791, MDP0000287839, MDP0000288212, MDP0000288678, MDP0000288959, MDP0000289061, MDP0000289162, MDP0000289571, MDP0000289586, MDP0000289901, MDP0000290117, MDP0000290180, MDP0000290205, MDP0000290516, MDP0000290669,
MDP0000290935, MDP0000291042, MDP0000291113, MDP0000291148, MDP0000291264, MDP0000291404, MDP0000291593, MDP0000291599, MDP0000291659, MDP0000291939, MDP0000291986, MDP0000292604, MDP0000292688, MDP0000292855, MDP0000292934, MDP0000293051, MDP0000293673, MDP0000293703, MDP0000293847, MDP0000293980, MDP0000294381, MDP0000294628, MDP0000294727, MDP0000294781, MDP0000295053,
MDP0000295072, MDP0000295807, MDP0000295817, MDP0000295851, MDP0000295971, MDP0000296279, MDP0000296410, MDP0000296416, MDP0000296490, MDP0000296619, MDP0000296782, MDP0000296799, MDP0000297450, MDP0000297656, MDP0000297880, MDP0000298182, MDP0000298253, MDP0000299333, MDP0000299519, MDP0000299780, MDP0000299826, MDP0000299828, MDP0000299861, MDP0000300351, MDP0000300726,
MDP0000300859, MDP0000300940, MDP0000301101, MDP0000301194, MDP0000301789, MDP0000302145, MDP0000302389, MDP0000302690, MDP0000302978, MDP0000303528, MDP0000303532, MDP0000303533, MDP0000304291, MDP0000304491, MDP0000304723, MDP0000304900, MDP0000305091, MDP0000305204, MDP0000305805, MDP0000305859, MDP0000306113, MDP0000306176, MDP0000306215, MDP0000306503, MDP0000306578,
MDP0000306593, MDP0000306653, MDP0000306723, MDP0000307208, MDP0000307358, MDP0000307742, MDP0000307849, MDP0000307944, MDP0000308232, MDP0000308565, MDP0000308722, MDP0000309061, MDP0000309192, MDP0000309528, MDP0000309593, MDP0000309670, MDP0000309850, MDP0000309940, MDP0000309947, MDP0000310248, MDP0000310530, MDP0000311129, MDP0000311133, MDP0000311381, MDP0000311686,
MDP0000311815, MDP0000312042, MDP0000312058, MDP0000312143, MDP0000312163, MDP0000312328, MDP0000312509, MDP0000312545, MDP0000313034, MDP0000313439, MDP0000314237, MDP0000314394, MDP0000314547, MDP0000314840, MDP0000314945, MDP0000315049, MDP0000315050, MDP0000315217, MDP0000315543, MDP0000315900, MDP0000316083, MDP0000316151, MDP0000316345, MDP0000316397, MDP0000316572,
MDP0000316955, MDP0000317594, MDP0000317841, MDP0000317932, MDP0000317993, MDP0000318548, MDP0000318824, MDP0000318854, MDP0000319111, MDP0000319155, MDP0000319525, MDP0000319994, MDP0000320018, MDP0000320576, MDP0000320656, MDP0000320667, MDP0000320668, MDP0000320685, MDP0000320729, MDP0000320752, MDP0000320813, MDP0000321222, MDP0000321410, MDP0000321488, MDP0000321535,
MDP0000321538, MDP0000321577, MDP0000321735, MDP0000321783, MDP0000321880, MDP0000321930, MDP0000321949, MDP0000322028, MDP0000322171, MDP0000322244, MDP0000322282, MDP0000322306, MDP0000322402, MDP0000322466, MDP0000322487, MDP0000322637, MDP0000322896, MDP0000323095, MDP0000323106, MDP0000323864, MDP0000323950, MDP0000325497, MDP0000325574, MDP0000325964, MDP0000327220,
MDP0000327829, MDP0000329147, MDP0000329362, MDP0000329846, MDP0000330032, MDP0000330033, MDP0000330374, MDP0000330537, MDP0000333666, MDP0000334475, MDP0000334947, MDP0000336749, MDP0000336750, MDP0000337777, MDP0000338525, MDP0000340109, MDP0000340960, MDP0000340981, MDP0000342033, MDP0000342950, MDP0000343081, MDP0000343940, MDP0000344243, MDP0000344348, MDP0000344830,
MDP0000345210, MDP0000346342, MDP0000346532, MDP0000347610, MDP0000349138, MDP0000349988, MDP0000350023, MDP0000350192, MDP0000351156, MDP0000351497, MDP0000352267, MDP0000352268, MDP0000353180, MDP0000354321, MDP0000354392, MDP0000355032, MDP0000355128, MDP0000355257, MDP0000355950, MDP0000358354, MDP0000358492, MDP0000358560, MDP0000358625, MDP0000359114, MDP0000359990,
MDP0000360830, MDP0000361305, MDP0000361876, MDP0000362360, MDP0000364293, MDP0000364856, MDP0000365305, MDP0000365663, MDP0000365812, MDP0000366511, MDP0000368231, MDP0000370612, MDP0000370726, MDP0000371538, MDP0000371737, MDP0000372941, MDP0000373251, MDP0000375210, MDP0000376155, MDP0000376799, MDP0000376869, MDP0000377058, MDP0000377224, MDP0000378275, MDP0000382467,
MDP0000385436, MDP0000385451, MDP0000386726, MDP0000386738, MDP0000386970, MDP0000387604, MDP0000388929, MDP0000389097, MDP0000390042, MDP0000393137, MDP0000393624, MDP0000395022, MDP0000395089, MDP0000395101, MDP0000396445, MDP0000401219, MDP0000401998, MDP0000402198, MDP0000402536, MDP0000404181, MDP0000404665, MDP0000408462, MDP0000409354, MDP0000411018, MDP0000411262,
MDP0000411382, MDP0000411998, MDP0000413935, MDP0000414942, MDP0000415347, MDP0000420675, MDP0000421526, MDP0000422870, MDP0000423305, MDP0000423617, MDP0000426442, MDP0000428897, MDP0000430897, MDP0000431792, MDP0000432875, MDP0000435007, MDP0000435717, MDP0000437572, MDP0000437997, MDP0000438046, MDP0000439248, MDP0000440066, MDP0000440367, MDP0000440680, MDP0000442504,
MDP0000443966, MDP0000445749, MDP0000446371, MDP0000446864, MDP0000446928, MDP0000449758, MDP0000453714, MDP0000453715, MDP0000453716, MDP0000456290, MDP0000457243, MDP0000457624, MDP0000459146, MDP0000459917, MDP0000460504, MDP0000461015, MDP0000461062, MDP0000463056, MDP0000463489, MDP0000464121, MDP0000465035, MDP0000466196, MDP0000467560, MDP0000468026, MDP0000470162,
MDP0000477455, MDP0000480237, MDP0000487016, MDP0000487820, MDP0000489011, MDP0000493268, MDP0000494013, MDP0000494323, MDP0000494922, MDP0000495592, MDP0000497953, MDP0000501051, MDP0000506162, MDP0000506271, MDP0000507001, MDP0000507401, MDP0000508747, MDP0000508809, MDP0000509772, MDP0000510025, MDP0000511559, MDP0000511636, MDP0000511642, MDP0000512080, MDP0000512791,
MDP0000513891, MDP0000515695, MDP0000517004, MDP0000518704, MDP0000518777, MDP0000519389, MDP0000520035, MDP0000520462, MDP0000521416, MDP0000521992, MDP0000524535, MDP0000525742, MDP0000525980, MDP0000528435, MDP0000529688, MDP0000531360, MDP0000532061, MDP0000534490, MDP0000535274, MDP0000540243, MDP0000540373, MDP0000542728, MDP0000544509, MDP0000546399, MDP0000548560,
MDP0000549369, MDP0000551907, MDP0000552762, MDP0000557621, MDP0000558179, MDP0000559766, MDP0000560702, MDP0000561496, MDP0000563591, MDP0000563909, MDP0000566070, MDP0000569651, MDP0000570859, MDP0000574166, MDP0000575355, MDP0000577836, MDP0000578891, MDP0000580570, MDP0000581293, MDP0000586116, MDP0000586434, MDP0000586478, MDP0000589559, MDP0000593031, MDP0000594297,
MDP0000595027, MDP0000598183, MDP0000598637, MDP0000601071, MDP0000601803, MDP0000602932, MDP0000606407, MDP0000606566, MDP0000608505, MDP0000611440, MDP0000612537, MDP0000613011, MDP0000617016, MDP0000617779, MDP0000620797, MDP0000621820, MDP0000621904, MDP0000622392, MDP0000624989, MDP0000626334, MDP0000628931, MDP0000629143, MDP0000629654, MDP0000634790, MDP0000635659,
MDP0000638489, MDP0000638612, MDP0000639576, MDP0000640601, MDP0000640906, MDP0000642787, MDP0000644549, MDP0000645731, MDP0000647256, MDP0000649673, MDP0000651107, MDP0000652388, MDP0000652683, MDP0000653931, MDP0000655602, MDP0000657135, MDP0000657944, MDP0000657945, MDP0000659962, MDP0000661138, MDP0000662684, MDP0000664576, MDP0000668065, MDP0000669032, MDP0000669078,
MDP0000669125, MDP0000670412, MDP0000670457, MDP0000672486, MDP0000673407, MDP0000675875, MDP0000677791, MDP0000681081, MDP0000682681, MDP0000686301, MDP0000687597, MDP0000687839, MDP0000688187, MDP0000690358, MDP0000690530, MDP0000690541, MDP0000690963, MDP0000691742, MDP0000692956, MDP0000693116, MDP0000695252, MDP0000696816, MDP0000697109, MDP0000698001, MDP0000698024,
MDP0000699496, MDP0000701985, MDP0000704111, MDP0000704497, MDP0000705510, MDP0000705958, MDP0000706020, MDP0000707985, MDP0000708928, MDP0000709297, MDP0000709381, MDP0000709727, MDP0000710281, MDP0000710525, MDP0000713045, MDP0000714548, MDP0000716081, MDP0000718430, MDP0000718790, MDP0000719617, MDP0000720785, MDP0000723094, MDP0000723168, MDP0000724012, MDP0000725895,
MDP0000725999, MDP0000727115, MDP0000728083, MDP0000729076, MDP0000729657, MDP0000729750, MDP0000729751, MDP0000730604, MDP0000733033, MDP0000734074, MDP0000734494, MDP0000734768, MDP0000734787, MDP0000736369, MDP0000737454, MDP0000737472, MDP0000738631, MDP0000739392, MDP0000739952, MDP0000740648, MDP0000740927, MDP0000743705, MDP0000743866, MDP0000744050, MDP0000744772,
MDP0000746803, MDP0000748324, MDP0000750217, MDP0000750529, MDP0000752720, MDP0000752979, MDP0000754267, MDP0000754732, MDP0000756176, MDP0000757970, MDP0000758299, MDP0000759227, MDP0000759534, MDP0000759873, MDP0000761359, MDP0000766223, MDP0000769454, MDP0000770377, MDP0000771561, MDP0000771996, MDP0000774202, MDP0000774225, MDP0000777832, MDP0000778486, MDP0000779839,
MDP0000780199, MDP0000780769, MDP0000780947, MDP0000782359, MDP0000786620, MDP0000788154, MDP0000789056, MDP0000789103, MDP0000792101, MDP0000794801, MDP0000797759, MDP0000798198, MDP0000798443, MDP0000798878, MDP0000798964, MDP0000800300, MDP0000800788, MDP0000803259, MDP0000807498, MDP0000811272, MDP0000811981, MDP0000812684, MDP0000816652, MDP0000817773, MDP0000821169,
MDP0000821908, MDP0000822540, MDP0000823272, MDP0000827665, MDP0000828573, MDP0000829242, MDP0000832246, MDP0000834805, MDP0000835211, MDP0000835512, MDP0000835638, MDP0000841170, MDP0000841918, MDP0000843015, MDP0000844093, MDP0000845788, MDP0000846032, MDP0000846644, MDP0000846861, MDP0000847025, MDP0000848217, MDP0000848538, MDP0000849148, MDP0000851120, MDP0000851887,
MDP0000852663, MDP0000854949, MDP0000856286, MDP0000858992, MDP0000862110, MDP0000863012, MDP0000863745, MDP0000864705, MDP0000864746, MDP0000866499, MDP0000868372, MDP0000871591, MDP0000871825, MDP0000872868, MDP0000873258, MDP0000874879, MDP0000875642, MDP0000875978, MDP0000878946, MDP0000882199, MDP0000883627, MDP0000883813, MDP0000884239, MDP0000884343, MDP0000885833,
MDP0000888761, MDP0000895618, MDP0000898325, MDP0000898493, MDP0000898762, MDP0000898910, MDP0000899351, MDP0000903428, MDP0000903740, MDP0000904071, MDP0000907178, MDP0000908370, MDP0000908678, MDP0000910032, MDP0000910149, MDP0000910219, MDP0000910837, MDP0000911918, MDP0000912144, MDP0000913001, MDP0000914171, MDP0000915256, MDP0000916873, MDP0000917758, MDP0000918790,
MDP0000919323, MDP0000923670, MDP0000924440, MDP0000924923, MDP0000931266, MDP0000932888, MDP0000932913, MDP0000934869, MDP0000936873, MDP0000939108, MDP0000940411, MDP0000941502, MDP0000942644, MDP0000945657, MDP0000945764, MDP0000946378, MDP0000947641, MDP0000948598, MDP0000949486, MDP0000951313, MDP0000951848
